Organism: Dethiosulfovibrio salsuginis. Proteins placed by automatic annotation (unreviewed entries).

Sub-pathway: L-valine from pyruvate
Step 1 of 4: acetolactate synthase (EC 2.2.1.6). Genes: SAMN06275492_11614 (A0A1X7JSW9)
  2 pyruvate + H(+) = (2S)-2-acetolactate + CO2 [RHEA:25249]
Step 2 of 4: ketol-acid reductoisomerase (NADP(+)) (EC 1.1.1.86); ketol-acid reductoisomerase [NAD(P)(+)] (EC 1.1.1.383). Genes: ilvC (SAMN06275492_11613, A0A1X7JT71)
  (2R)-2,3-dihydroxy-3-methylbutanoate + NADP(+) = (2S)-2-acetolactate + NADPH + H(+) [RHEA:22068]
  (2R,3R)-2,3-dihydroxy-3-methylpentanoate + NADP(+) = (S)-2-ethyl-2-hydroxy-3-oxobutanoate + NADPH + H(+) [RHEA:13493]
Step 3 of 4: dihydroxy-acid dehydratase (EC 4.2.1.9). Genes: ilvD (SAMN06275492_10727, A0A1X7J0H2)
  (2R,3R)-2,3-dihydroxy-3-methylpentanoate = (S)-3-methyl-2-oxopentanoate + H2O [RHEA:27694]
  (2R)-2,3-dihydroxy-3-methylbutanoate = 3-methyl-2-oxobutanoate + H2O [RHEA:24809]

Pathway: L-valine biosynthesis (amino-acid biosynthesis) in Dethiosulfovibrio salsuginis.
